S-adenosyl-L-methionine biosynthesis in Phaeoacremonium minimum UCRPA7

Class: Amino-acid biosynthesis. Proteins placed by automatic annotation (unreviewed entries).

Sub-pathway: S-adenosyl-L-methionine from L-methionine
Step 1 of 1: methionine adenosyltransferase (EC 2.5.1.6). Genes: UCRPA7_1079 (R8BVS5)
  L-methionine + ATP + H2O = S-adenosyl-L-methionine + phosphate + diphosphate [RHEA:21080]

Not placed at a step:
Other members. Genes: UCRPA7_5810 (R8BH26)
